Organism: Thiolapillus brandeum Hiromi 1, genome GCF_000828615.1 (Gammaproteobacteria); 5 of 5 orthologous groups of one pathway present.

- GcvP1, Glycine cleavage system protein P (pyridoxal-binding), N-terminal domain (COG0403; EC 1.4.4.2): TBH_RS00700 (WP_041064330.1, 467 aa)
- GcvP2, Glycine cleavage system protein P (pyridoxal-binding), C-terminal domain (COG1003; EC 1.4.4.2): TBH_RS00695 (WP_041064328.1, 485 aa)
- GcvT, Glycine cleavage system protein T (aminomethyltransferase) (COG0404; EC 2.1.2.10): TBH_RS00710 (WP_041069890.1, 360 aa)
- GcvH, Glycine cleavage system protein H (lipoate-binding) (COG0509): TBH_RS00705 (WP_041064332.1, 130 aa)
- Lpd, Dihydrolipoyl dehydrogenase (COG1249; EC 1.8.1.4): TBH_RS00460 (WP_052469744.1, 468 aa), TBH_RS05430 (WP_041066310.1, 592 aa), TBH_RS07300 (WP_041067041.1, 471 aa), TBH_RS09165 (WP_041067783.1, 466 aa), TBH_RS09860 (WP_041068016.1, 463 aa), TBH_RS11170 (WP_041068383.1, 545 aa)

Pathway or system: Glycine cleavage.
